Pathway: Biosynthesis of unsaturated fatty acids - Mycolicibacterium sarraceniae
KEGG pathway msar01040
Organism: Mycolicibacterium sarraceniae (Prokaryotes > Bacteria > Actinomycetota > Mycolicibacterium)
Projected from a reference pathway through KEGG orthologs, so not all of it need apply to this organism.
Class: Metabolism > Lipid metabolism

[Reactions]
(6Z,9Z,12Z,15Z,18Z,21Z)-Tetracosahexaenoyl-CoA => (2E,6Z,9Z,12Z,15Z,18Z,21Z)-Tetracosaheptaenoyl-CoA. (6Z,9Z,12Z,15Z,18Z,21Z)-Tetracosahexaenoyl-CoA + Oxygen <=> (2E,6Z,9Z,12Z,15Z,18Z,21Z)-Tetracosaheptaenoyl-CoA + Hydrogen peroxide (R07934, EC 1.3.3.6). Catalysed by acyl-CoA oxidase: MSAR_34410.
(6Z,9Z,12Z,15Z,18Z)-Tetracosapentaenoyl-CoA => (2E,6Z,9Z,12Z,15Z,18Z)-Tetracosahexaenoyl-CoA. (6Z,9Z,12Z,15Z,18Z)-Tetracosapentaenoyl-CoA + Oxygen <=> (2E,6Z,9Z,12Z,15Z,18Z)-Tetracosahexaenoyl-CoA + Hydrogen peroxide (R07950, EC 1.3.3.6). Catalysed by acyl-CoA oxidase: MSAR_34410.
Palmitoyl-CoA => Hexadecanoic acid. Palmitoyl-CoA + H2O <=> CoA + Hexadecanoic acid (R01274, EC 3.1.2.20). Catalysed by acyl-CoA thioesterase II: MSAR_17310, tesB (MSAR_34350), MSAR_40470, MSAR_43170, MSAR_45290.
Octadecanoyl-[acyl-carrier protein] => Oleoyl-[acyl-carrier protein]. Octadecanoyl-[acyl-carrier protein] + 2 Reduced ferredoxin + Oxygen + 2 H+ <=> Oleoyl-[acyl-carrier protein] + 2 Oxidized ferredoxin + 2 H2O (R03370, EC 1.14.19.2). Catalysed by acyl-[acyl-carrier protein] desaturase: MSAR_09380; acyl-[acyl-carrier protein] desaturase: MSAR_26790.
Links Stearoyl-CoA and Oleoyl-CoA. Stearoyl-CoA + NADPH + H+ + Oxygen <=> Oleoyl-CoA + NADP+ + 2 H2O (R12048, EC 1.14.19.-). Catalysed by NADPH-dependent stearoyl-CoA 9-desaturase: MSAR_03770, MSAR_17400, MSAR_24210; stearoyl-CoA 9-desaturase NADPH oxidoreductase: MSAR_03780, MSAR_17390.
